Oxidative phosphorylation in Nocardia terrae

Class: Energy metabolism. Proteins placed by automatic annotation (unreviewed entries).

Member: cytochrome-c oxidase (EC 7.1.1.9). Genes: ctaD (GPX89_01230, A0A7K1UND8), ctaD (GPX89_03660, A0A7K1UR40), ctaD (GPX89_17950, A0A7K1UXX1), ctaD (GPX89_23110, A0A7K1V0U9)
  4 Fe(II)-[cytochrome c] + O2 + 8 H(+)(in) = 4 Fe(III)-[cytochrome c] + 2 H2O + 4 H(+)(out) [RHEA:11436]
